Aminoacyl-tRNA biosynthesis - Xenopus tropicalis (tropical clawed frog)
KEGG pathway xtr00970
Organism: Xenopus tropicalis (tropical clawed frog) (Eukaryotes > Animals > Amphibians > Anura)
Genes are placed on KEGG's reference pathway by orthology. The organism may not use every step.
Class: Genetic Information Processing > Translation

Reactions
- L-Tyrosine => L-Tyrosyl-tRNA(Tyr). ATP + L-Tyrosine + tRNA(Tyr) <=> AMP + Diphosphate + L-Tyrosyl-tRNA(Tyr) (R02918, EC 6.1.1.1). Catalysed by tyrosyl-tRNA synthetase: yars2 (100494249), yars1 (448444).
- L-Alanine => L-Alanyl-tRNA. ATP + L-Alanine + tRNA(Ala) <=> AMP + Diphosphate + L-Alanyl-tRNA (R03038, EC 6.1.1.7). Catalysed by alanyl-tRNA synthetase: aars1 (100492308), aars2 (101731300).
- L-Arginine => L-Arginyl-tRNA(Arg). ATP + L-Arginine + tRNA(Arg) <=> AMP + Diphosphate + L-Arginyl-tRNA(Arg) (R03646, EC 6.1.1.19). Catalysed by arginyl-tRNA synthetase: rars2 (100488556), rars1 (395040).
- L-Asparagine => L-Asparaginyl-tRNA(Asn). ATP + L-Asparagine + tRNA(Asn) <=> AMP + Diphosphate + L-Asparaginyl-tRNA(Asn) (R03648, EC 6.1.1.22). Catalysed by asparaginyl-tRNA synthetase: nars2 (100145238), nars1 (100379908).
- L-Asparaginyl-tRNA(Asn) => L-Aspartyl-tRNA(Asn). L-Asparaginyl-tRNA(Asn) + L-Glutamate + Orthophosphate + ADP <=> L-Aspartyl-tRNA(Asn) + L-Glutamine + ATP + H2O (R04212, EC 6.3.5.6). Catalysed by aspartyl-tRNA(Asn)/glutamyl-tRNA(Gln) amidotransferase subunit A: qrsl1 (780239); aspartyl-tRNA(Asn)/glutamyl-tRNA(Gln) amidotransferase subunit B: gatb (100486675); aspartyl-tRNA(Asn)/glutamyl-tRNA(Gln) amidotransferase subunit C: gatc (100495297).
- L-Cysteine => L-Cysteinyl-tRNA(Cys). ATP + L-Cysteine + tRNA(Cys) <=> AMP + Diphosphate + L-Cysteinyl-tRNA(Cys) (R03650, EC 6.1.1.16). Catalysed by cysteinyl-tRNA synthetase: cars2 (100498149), cars1 (496832).
- L-Glutamine => Glutaminyl-tRNA. ATP + L-Glutamine + tRNA(Gln) <=> AMP + Diphosphate + Glutaminyl-tRNA (R03652, EC 6.1.1.18). Catalysed by glutaminyl-tRNA synthetase: qars1 (100145804).
- Glutaminyl-tRNA => L-Glutamyl-tRNA(Gln). Glutaminyl-tRNA + L-Glutamate + Orthophosphate + ADP <=> L-Glutamyl-tRNA(Gln) + L-Glutamine + ATP + H2O (R03905, EC 6.3.5.7). Catalysed by aspartyl-tRNA(Asn)/glutamyl-tRNA(Gln) amidotransferase subunit A: qrsl1; aspartyl-tRNA(Asn)/glutamyl-tRNA(Gln) amidotransferase subunit B: gatb; aspartyl-tRNA(Asn)/glutamyl-tRNA(Gln) amidotransferase subunit C: gatc.
- Glycine => Glycyl-tRNA(Gly). ATP + Glycine + tRNA(Gly) <=> AMP + Diphosphate + Glycyl-tRNA(Gly) (R03654, EC 6.1.1.14). Catalysed by glycyl-tRNA synthetase: gars1 (493218).
- L-Histidine => L-Histidyl-tRNA(His). ATP + L-Histidine + tRNA(His) <=> AMP + Diphosphate + L-Histidyl-tRNA(His) (R03655, EC 6.1.1.21). Catalysed by histidyl-tRNA synthetase: hars2 (100488813), hars1 (100489846).
- L-Isoleucine => L-Isoleucyl-tRNA(Ile). ATP + L-Isoleucine + tRNA(Ile) <=> AMP + Diphosphate + L-Isoleucyl-tRNA(Ile) (R03656, EC 6.1.1.5). Catalysed by isoleucyl-tRNA synthetase: iars1 (100036668), iars2 (100145647).
- L-Leucine => L-Leucyl-tRNA. ATP + L-Leucine + tRNA(Leu) <=> AMP + Diphosphate + L-Leucyl-tRNA (R03657, EC 6.1.1.4). Catalysed by leucyl-tRNA synthetase: lars2 (100379697), lars1 (548548).
- L-Lysine => L-Lysyl-tRNA. ATP + L-Lysine + tRNA(Lys) <=> AMP + Diphosphate + L-Lysyl-tRNA (R03658, EC 6.1.1.6). Catalysed by lysyl-tRNA synthetase, class II: kars1 (407964).
- L-Methionine => L-Methionyl-tRNA. ATP + L-Methionine + tRNA(Met) <=> AMP + Diphosphate + L-Methionyl-tRNA (R03659, EC 6.1.1.10). Catalysed by methionyl-tRNA synthetase: mars2 (100488527), mars1 (549754).
- L-Methionyl-tRNA + 10-Formyltetrahydrofolate <=> Tetrahydrofolate + N-Formylmethionyl-tRNA (R03940, EC 2.1.2.9). Catalysed by methionyl-tRNA formyltransferase: mtfmt (100487891).
- L-Phenylalanine => L-Phenylalanyl-tRNA(Phe). ATP + L-Phenylalanine + tRNA(Phe) <=> AMP + Diphosphate + L-Phenylalanyl-tRNA(Phe) (R03660, EC 6.1.1.20). Catalysed by phenylalanyl-tRNA synthetase alpha chain: fars2 (100491109), farsa (780288); phenylalanyl-tRNA synthetase beta chain: farsb (548428).
- L-Proline => L-Prolyl-tRNA(Pro). ATP + L-Proline + tRNA(Pro) <=> AMP + Diphosphate + L-Prolyl-tRNA(Pro) (R03661, EC 6.1.1.15). Catalysed by prolyl-tRNA synthetase: pars2 (100145097); bifunctional glutamyl/prolyl-tRNA synthetase: eprs1 (100145057).
- L-Serine => L-Seryl-tRNA(Ser). ATP + L-Serine + tRNA(Ser) <=> AMP + Diphosphate + L-Seryl-tRNA(Ser) (R03662, EC 6.1.1.11). Catalysed by seryl-tRNA synthetase: sars2 (100485850), sars1 (407933).
- L-Threonine => L-Threonyl-tRNA(Thr). ATP + L-Threonine + tRNA(Thr) <=> AMP + Diphosphate + L-Threonyl-tRNA(Thr) (R03663, EC 6.1.1.3). Catalysed by threonyl-tRNA synthetase: tars3 (100124774), tars2 (100496038), tars1 (407892).
- L-Tryptophan => L-Tryptophanyl-tRNA(Trp). ATP + L-Tryptophan + tRNA(Trp) <=> AMP + Diphosphate + L-Tryptophanyl-tRNA(Trp) (R03664, EC 6.1.1.2). Catalysed by tryptophanyl-tRNA synthetase: wars2 (101731027), wars1 (734080).
- L-Valine => L-Valyl-tRNA(Val). ATP + L-Valine + tRNA(Val) <=> AMP + Diphosphate + L-Valyl-tRNA(Val) (R03665, EC 6.1.1.9). Catalysed by valyl-tRNA synthetase: vars1 (100489760), vars2 (100493727).
- L-Aspartate => L-Aspartyl-tRNA(Asp). tRNA(Asp) + L-Aspartate + ATP <=> L-Aspartyl-tRNA(Asp) + Diphosphate + AMP (R05577, EC 6.1.1.12). Catalysed by aspartyl-tRNA synthetase: dars2 (100145033); aspartyl-tRNA synthetase: dars1 (394926).
- L-Glutamate => L-Glutamyl-tRNA(Glu). tRNA(Glu) + L-Glutamate + ATP <=> L-Glutamyl-tRNA(Glu) + Diphosphate + AMP (R05578, EC 6.1.1.17). Catalysed by glutamyl-tRNA synthetase: ears2 (493404); bifunctional glutamyl/prolyl-tRNA synthetase: eprs1.
- L-Serine => L-Seryl-tRNA(Sec). ATP + L-Serine + tRNA(Sec) <=> AMP + Diphosphate + L-Seryl-tRNA(Sec) (R08218, EC 6.1.1.11). Catalysed by seryl-tRNA synthetase: sars2, sars1.
- L-Seryl-tRNA(Sec) => O-Phosphoseryl-tRNA(Sec). L-Seryl-tRNA(Sec) + ATP <=> O-Phosphoseryl-tRNA(Sec) + ADP (R08223, EC 2.7.1.164). Catalysed by O-phosphoseryl-tRNA(Sec) kinase: pstk (100158568).
- O-Phosphoseryl-tRNA(Sec) => L-Selenocysteinyl-tRNA(Sec). O-Phosphoseryl-tRNA(Sec) + Selenophosphoric acid + H2O <=> L-Selenocysteinyl-tRNA(Sec) + 2 Orthophosphate (R08224, EC 2.9.1.2). Catalysed by O-phospho-L-seryl-tRNASec:L-selenocysteinyl-tRNA synthase: sepsecs (448354).
